Sphingolipid metabolism in Promerops cafer

Class: Lipid metabolism. Proteins placed by automatic annotation (unreviewed entries).

Member: sphingomyelin phosphodiesterase (EC 3.1.4.12). Genes: Smpd3 (PROCAF_R01699, A0A7K6XG24)
  a sphingomyelin + H2O = phosphocholine + an N-acylsphing-4-enine + H(+) [RHEA:19253]
  an N-(acyl)-sphingosylphosphocholine + H2O = an N-acyl-sphingoid base + phosphocholine + H(+) [RHEA:45300]
  1-hexadecanoyl-sn-glycero-3-phosphocholine + H2O = 1-hexadecanoyl-sn-glycerol + phosphocholine + H(+) [RHEA:41119]
  1-O-octadecyl-sn-glycero-3-phosphocholine + H2O = 1-O-octadecyl-sn-glycerol + phosphocholine + H(+) [RHEA:39923]
  a sphingosylphosphocholine + H2O = a sphingoid base + phosphocholine + H(+) [RHEA:45296]
  N-(hexadecanoyl)-sphing-4-enine-1-phosphocholine + H2O = N-hexadecanoylsphing-4-enine + phosphocholine + H(+) [RHEA:45644]
  N-(tetracosanoyl)-sphing-4-enine-1-phosphocholine + H2O = N-tetracosanoyl-sphing-4-enine + phosphocholine + H(+) [RHEA:45324]
  N-(15Z-tetracosenoyl)sphing-4-enine-1-phosphocholine + H2O = N-(15Z-tetracosenoyl)-sphing-4-enine + phosphocholine + H(+) [RHEA:45320]
Member: ceramidase (EC 3.5.1.23). Genes: Acer3 (PROCAF_R08486, A0A7K6X859), Acer2 (PROCAF_R12574, A0A7K6X908)
  an N-acylsphing-4-enine + H2O = sphing-4-enine + a fatty acid [RHEA:20856]
  N-(9Z-octadecenoyl)-sphing-4-enine + H2O = sphing-4-enine + (9Z)-octadecenoate [RHEA:41299]
  an N-acylsphinganine + H2O = sphinganine + a fatty acid [RHEA:33551]
Member. Genes: Cers3 (PROCAF_R05217, A0A7K6X2Z4), Cers2 (PROCAF_R05803, A0A7K6X678), Cers4 (PROCAF_R09803, A0A7K6XXU3), Cers6 (PROCAF_R04616, A0A7K6Y0J8), Cers5 (PROCAF_R08527, A0A7K6Y2K9)
  sphinganine + octadecanoyl-CoA = N-(octadecanoyl)-sphinganine + CoA + H(+) [RHEA:36547]
Member. Genes: Ugcg (PROCAF_R05702, A0A7K6X7U6)
  UDP-alpha-D-xylose + an N-acylsphing-4-enine = a beta-D-xylosyl-(1<->1')-N-acylsphing-4-enine + UDP + H(+) [RHEA:70243]
  N-(9Z-octadecenoyl)-sphing-4-enine + UDP-alpha-D-xylose = beta-D-xylosyl-(1<->1')-N-(9Z-octadecenoyl)-sphing-4-enine + UDP + H(+) [RHEA:70247]
Other members. Genes: Sptssb_1 (PROCAF_R13009, A0A7K6XBB2), Sptssb_0 (PROCAF_R01238, A0A7K6XBG5)
